CTP biosynthesis via de novo pathway in Blastomonas natatoria

Class: Pyrimidine metabolism. Proteins placed by automatic annotation (unreviewed entries).

Sub-pathway: UDP from UMP (UMPK route)
Step 1 of 1: UMP kinase (EC 2.7.4.22). Genes: pyrH (C7451_11356, A0A2V3UTS6)
  UMP + ATP = UDP + ADP [RHEA:24400]

Sub-pathway: CTP from UDP
Step 2 of 2: CTP synthase (glutamine hydrolyzing) (EC 6.3.4.2). Genes: pyrG (C7451_12110, A0A2V3URS9)
  UTP + L-glutamine + ATP + H2O = CTP + L-glutamate + ADP + phosphate + 2 H(+) [RHEA:26426]
  UTP + NH4(+) + ATP = CTP + ADP + phosphate + 2 H(+) [RHEA:16597]
  L-glutamine + H2O = L-glutamate + NH4(+) [RHEA:15889]
